Organism: Aciduliprofundum boonei T469. Proteins placed by automatic annotation (unreviewed entries).

Sub-pathway: L-seryl-tRNA(Sec) from L-serine and tRNA(Sec)
Step 1 of 1: serine--tRNA ligase (EC 6.1.1.11). Genes: serS (Aboo_0349, B5IDT0)
  tRNA(Sec) + L-serine + ATP = L-seryl-tRNA(Sec) + AMP + diphosphate + H(+) [RHEA:42580]
  tRNA(Ser) + L-serine + ATP = L-seryl-tRNA(Ser) + AMP + diphosphate + H(+) [RHEA:12292]

Pathway: selenocysteinyl-tRNA(Sec) biosynthesis (aminoacyl-trna biosynthesis) in Aciduliprofundum boonei T469.
